Pentose and glucuronate interconversions - Ferruginibacter albus
KEGG pathway fei00040
Organism: Ferruginibacter albus (Prokaryotes > Bacteria > Bacteroidota > Ferruginibacter)
Derived from the reference map by orthology, which does not show that the pathway is active here.
Class: Metabolism > Carbohydrate metabolism

[Galacturonate degradation, bacteria, galacturonate => pyruvate + glyceraldehyde-3P (module M00631, complete in this genome)]
1) D-Galacturonate <=> D-Tagaturonate (R01983, EC 5.3.1.12). Catalysed by glucuronate isomerase: uxaC (K9M53_08355).
2) D-Tagaturonate => D-Altronate. D-Altronate + NAD+ <=> D-Tagaturonate + NADH + H+ (R02555, EC 1.1.1.58). Catalysed by tagaturonate reductase: K9M53_08345.
3) D-Altronate => 2-Dehydro-3-deoxy-D-gluconate. D-Altronate <=> 2-Dehydro-3-deoxy-D-gluconate + H2O (R01540, EC 4.2.1.7). Catalysed by altronate hydrolase: K9M53_08350.
4) 2-Dehydro-3-deoxy-D-gluconate <=> 2-Dehydro-3-deoxy-6-phospho-D-gluconate. ATP + 2-Dehydro-3-deoxy-D-gluconate <=> ADP + 2-Dehydro-3-deoxy-6-phospho-D-gluconate (R01541, EC 2.7.1.45). Catalysed by 2-dehydro-3-deoxygluconokinase: K9M53_07345, K9M53_08375.
5) 2-Dehydro-3-deoxy-6-phospho-D-gluconate <=> Pyruvate + D-Glyceraldehyde 3-phosphate. 2-Dehydro-3-deoxy-6-phospho-D-gluconate <=> D-Glyceraldehyde 3-phosphate + Pyruvate (R05605, EC 4.1.2.14). Catalysed by 2-dehydro-3-deoxyphosphogluconate aldolase / (4S)-4-hydroxy-2-oxoglutarate aldolase: eda (K9M53_07350).

[Further reactions]
UDP-glucose <=> UDP-glucuronate. UDP-glucose + H2O + 2 NAD+ <=> UDP-glucuronate + 2 NADH + 2 H+ (R00286, EC 1.1.1.22). Catalysed by UDPglucose 6-dehydrogenase: K9M53_02365.
D-Xylulose <=> D-Xylulose 5-phosphate. ATP + D-Xylulose <=> ADP + D-Xylulose 5-phosphate (R01639, EC 2.7.1.17). Catalysed by xylulokinase: K9M53_09670.
Pectin => Pectate. Pectin + n H2O <=> n Methanol + Pectate (R02362, EC 3.1.1.11). Catalysed by pectinesterase: K9M53_08310.
D-Glucuronate <=> D-Fructuronate (R01482, EC 5.3.1.12). Catalysed by glucuronate isomerase: uxaC.
D-Mannonate <=> 2-Dehydro-3-deoxy-D-gluconate. D-Mannonate <=> 2-Dehydro-3-deoxy-D-gluconate + H2O (R05606, EC 4.2.1.8). Catalysed by mannonate dehydratase: uxuA (K9M53_07455).
D-Xylose <=> D-Xylulose (R01432, EC 5.3.1.5). Catalysed by xylose isomerase: xylA (K9M53_09665).
5-Dehydro-4-deoxy-D-glucuronate <=> (4S)-4,6-Dihydroxy-2,5-dioxohexanoate (R04383, EC 5.3.1.17). Catalysed by 4-deoxy-L-threo-5-hexosulose-uronate ketol-isomerase: kduI (K9M53_08325).
2-Dehydro-3-deoxy-D-gluconate <=> (4S)-4,6-Dihydroxy-2,5-dioxohexanoate. 2-Dehydro-3-deoxy-D-gluconate + NAD+ <=> (4S)-4,6-Dihydroxy-2,5-dioxohexanoate + NADH + H+ (R01542, EC 1.1.1.127). Catalysed by 2-dehydro-3-deoxy-D-gluconate 5-dehydrogenase: kduD (K9M53_08320).
D-Ribulose 5-phosphate <=> D-Xylulose 5-phosphate (R01529, EC 5.1.3.1). Catalysed by ribulose-phosphate 3-epimerase: rpe (K9M53_04310).

[Modules complete in this genome]
Galacturonate degradation, bacteria, galacturonate => pyruvate + glyceraldehyde-3P (M00631)
